beta-Lactam resistance - Tepidanaerobacter acetatoxydans Re1
KEGG pathway tae01501
Organism: Tepidanaerobacter acetatoxydans Re1 (Prokaryotes > Bacteria > Clostridia > Tepidanaerobacter)
Projected from a reference pathway through KEGG orthologs, so not all of it need apply to this organism.
Only part of this genome's gene assignments is listed here.
Class: Human Diseases > Drug resistance: antimicrobial

Interactions and regulation (reference wiring, genes placed by orthology)
beta-Lactam antibiotics inhibits TepiRe1_0742 [mrcA], TepiRe1_1534 [mrdA]/TepiRe1_1650 [mrdA] and the complex of TepiRe1_0317 [acrB] + TepiRe1_0316 [acrA].
beta-Lactam antibiotics indirectly activates oppB group (oppB, dppC, oppD, ykfD, oppF, TepiRe1_0041 [oppA], TepiRe1_0845 [oppA], TepiRe1_0846 [oppB], TepiRe1_0847 [oppC]).
oppB group indirectly activates TepiRe1_0276 [nagZ].

Genes
TepiRe1_0276: Beta-N-acetylhexosaminidase [K01207; EC 3.2.1.52]
TepiRe1_0316: Efflux transporter, RND family, MFP subunit [K03585]
TepiRe1_0742: Penicillin-binding protein, 1A family [K05366; EC 2.4.99.28, 3.4.16.4]
TepiRe1_1534: Penicillin-binding protein transpeptidase [K05515; EC 3.4.16.4]
TepiRe1_1650: Penicillin-binding protein 2 [K05515; EC 3.4.16.4]
ykfD (TepiRe1_0045): putative cell wall oligopeptide ABC transporter (ATP binding protein) [K10823]
oppF (TepiRe1_0849): oligopeptide ABC transporter (ATP-binding protein) [K10823]
TepiRe1_0041: ABC-type transporter, periplasmic subunit [K15580]
TepiRe1_0845: ABC-type transporter, periplasmic subunit [K15580]
oppB (TepiRe1_0042): oligopeptide transporter subunit; membrane component of ABC superfamily [K15581]
TepiRe1_0846: ABC-type transporter, integral membrane subunit [K15581]
dppC (TepiRe1_0043): Dipeptide transport system permease protein DppC [K15582]
TepiRe1_0847: ABC-type transporter, integral membrane subunit [K15582]
oppD (TepiRe1_0044): oligopeptide ABC transporter (ATP-binding protein) [K15583]
oppD (TepiRe1_0848): oligopeptide ABC transporter (ATP-binding protein) [K15583]
TepiRe1_0317: Acriflavin resistance protein [K18138]
